Peroxisomal fatty acid beta-oxidation in Cladophialophora bantiana CBS 173.52

Class: Lipid metabolism. Proteins placed by automatic annotation (unreviewed entries).

Member: acyl-CoA oxidase (EC 1.3.3.6). Genes: Z519_02956 (A0A0D2F111), Z519_03276 (A0A0D2HRU1), Z519_07918 (A0A0D2I2F3)
  a 2,3-saturated acyl-CoA + O2 = a (2E)-enoyl-CoA + H2O2 [RHEA:38959]
Other members. Genes: Z519_03462 (A0A0D2HSE3)
